Telomere Extension By Telomerase

Organism: Mus musculus
Source: Reactome R-MMU-171319; GO: telomere maintenance via telomerase (GO:0007004)

Inferred computationally, by protein orthology, from the curated human pathway; names of forms and residue numbers follow that pathway's proteins.

References, PMID: 15189140, 14685173

Parent pathway: Extension of Telomeres

Steps, following the curated links (steps without a link are placed after those that make their inputs):

Reaction 1: CDK2:CCNA phosphorylates TERF2
Equation: ATP + Telomeric G-strand chromosome end:Shelterin -> ADP + Telomeric G-strand chromosome end:Shelterin (p-S365-TERF2)
Compartment: nucleoplasm
Catalysed by: CCNA:p-T160-CDK2, cyclin-dependent protein serine/threonine kinase activity (EC 2.7.11.22)
Where:
  Telomeric G-strand chromosome end:Shelterin = complex of Shelterin complex, polynucleotide
  Shelterin complex = complex of TERF1 homodimer, TERF2 homodimer, 2 Terf2ip(1-399), POT1 (Pot1a), TINF2, ACD
  TERF1 homodimer = complex of 2 TERF1
  TERF2 homodimer = complex of 2 TERF2
  Telomeric G-strand chromosome end:Shelterin (p-S365-TERF2) = complex of polynucleotide, Shelterin complex (p-S365-TERF2)
  Shelterin complex (p-S365-TERF2) = complex of TERF1 homodimer, p-S365-TERF2 homodimer, 2 Terf2ip(1-399), POT1 (Pot1a), TINF2, ACD
  p-S365-TERF2 homodimer = complex of 2 phospho-Terf2
  phospho-Terf2: with O-phospho-L-serine at 365
  CCNA:p-T160-CDK2 = complex of p-T160-CDK2 (Cdk2), CCNA
  p-T160-CDK2 (Cdk2): with O-phospho-L-threonine at 160
  CCNA = any of CCNA1, CCNA2
References, PMID: 31723267
Next: step 2

Reaction 2: PP6-PPP6R3 dephosphorylates TERF2
Equation: H2O + Telomeric G-strand chromosome end:Shelterin (p-S365-TERF2) -> Telomeric G-strand chromosome end:Shelterin + Pi
Compartment: nucleoplasm
Catalysed by: PP6-PPP6R3, protein serine/threonine phosphatase activity (EC 3.1.3.16)
Where:
  PP6-PPP6R3 = complex of Ankrd28, PPP6C, PPP6R3
References, PMID: 31723267
Next: step 3, step 1

Reaction 3: Recruitment of Telomerase RNP to the Telomeric Chromosome End
Equation: RTEL1 + Telomerase RNP + Telomeric G-strand chromosome end:Shelterin -> Telomerase RNP:G-strand telomeric chromosome end
Compartment: nucleoplasm
Positive regulators: PP6-PPP6R3
Negative regulators: CCNA:p-T160-CDK2
Where:
  Telomerase RNP = complex of 2 GAR1, 2 NOP10, WRAP53, Ghost homologue of Telomerase RNA Component (TERC), 2 DKC1, TERT, 2 NHP2
  Telomerase RNP:G-strand telomeric chromosome end = complex of RTEL1, Telomerase RNP, Telomeric G-strand chromosome end:Shelterin
References, PMID: 23591994, 25620558, 25271372, 8413255, 23329068, 23103865, 23453664, 15060173, 22579284, 16339074, 16120835, 24009516, 23959892, 1585795, 12589054, 12169735, 25128433, 11017190, 15189140, 11239396, 16319170, 15469829, 11572773, 31723267, 20404094
Next: step 4

Reaction 4: Alignment Of The RNA Template On The Telomeric Chromosome End
Equation: Telomerase RNP:G-strand telomeric chromosome end -> Telomerase RNP Bound and base-paired to the Telomeric Chromosome End
Compartment: nucleoplasm
Where:
  Telomerase RNP Bound and base-paired to the Telomeric Chromosome End = complex of RTEL1, Telomerase RNP, Shelterin complex, polynucleotide
References, PMID: 15189140, 16120835, 1896088, 1896089, 8413255
Next: step 5

Reaction 5: Elongation Of The Telomeric Chromosome End
Equation: dATP + TTP + dGTP + dCTP + Telomerase RNP Bound and base-paired to the Telomeric Chromosome End -> Telomerase RNP:Telomeric Chromosome End with an Additional single Stranded Telomere repeat
Compartment: nucleoplasm
Catalysed by: Telomerase RNP Bound and base-paired to the Telomeric Chromosome End, telomerase activity (active unit: Telomerase RNP) (EC 2.7.7.49)
Where:
  TTP = dTTP(4-)
  Telomerase RNP:Telomeric Chromosome End with an Additional single Stranded Telomere repeat = complex of polynucleotide, RTEL1, Telomerase RNP, Shelterin complex
References, PMID: 15189140, 15776019, 9548747, 10825187, 8330740, 9049315, 14630939
Next: step 6

Reaction 6: Translocation Of Telomerase RNP And Alignment Of RNA Template (TERC) To Extended Single Stranded Telomeric Chromosome-End
Equation: Telomerase RNP:Telomeric Chromosome End with an Additional single Stranded Telomere repeat -> Telomerase RNP:Telomeric Chromosome End with an Additional single Stranded Telomere repeat
Compartment: nucleoplasm
References, PMID: 15189140
Next: step 7

Reaction 7: Elongation of Extended Telomeric Chromosome End
Equation: dATP + TTP + dGTP + Telomerase RNP:Telomeric Chromosome End with an Additional single Stranded Telomere repeat + dCTP -> Telomerase Holoenzyme:Telomeric RNP End with Two Additional Single Stranded Telomere Repeats
Compartment: nucleoplasm
Catalysed by: Telomerase RNP:Telomeric Chromosome End with an Additional single Stranded Telomere repeat, telomerase activity (active unit: Telomerase RNP) (EC 2.7.7.49)
Where:
  Telomerase Holoenzyme:Telomeric RNP End with Two Additional Single Stranded Telomere Repeats = complex of RTEL1, Telomerase RNP, Shelterin complex, polynucleotide
References, PMID: 15189140, 15776019, 9548747, 10825187, 8330740, 9049315, 14630939
Next: step 8
Leads on, in another pathway, to: Telomere C-strand synthesis initiation

Reaction 8: Disassociation of Telomerase RNP and the Chromosome End
Equation: Telomerase Holoenzyme:Telomeric RNP End with Two Additional Single Stranded Telomere Repeats + ATP + H2O -> ADP + Telomeric G-strand chromosome end with two additional single strand repeats + RTEL1 + Telomerase RNP + Pi + H+
Compartment: nucleoplasm
Catalysed by: PIF1, 5'-3' DNA/RNA helicase activity
Where:
  Telomeric G-strand chromosome end with two additional single strand repeats = complex of Shelterin complex, polynucleotide
References, PMID: 11850778, 16522649, 15189140, 20524933, 29663033, 16121131, 17172855, 23657261, 15316005, 14690602
Leads on, in another pathway, to: DNA polymerase:primase binds G-strand of the telomere (in Telomere C-strand synthesis initiation)

Reaction 9: DKC1 binds SHQ1
Equation: SHQ1 + DKC1 -> DKC1:SHQ1
Compartment: nucleoplasm
Where:
  DKC1:SHQ1 = complex of SHQ1, DKC1
References, PMID: 19383767, 29178645, 19734544

Participating genes (21): Acd, Ankrd28, Ccna1, Ccna2, Cdk2, Dkc1, Gar1, Nhp2, Nop10, Pif1, Pot1a, Ppp6c, Ppp6r3, Rtel1, Shq1, Terf1, Terf2, Terf2ip, Tert, Tinf2, Wrap53